Central Metabolism in Agromyces italicus DSM 16388
Subsystem of EMBL GEMs Agromyces italicus DSM 16388, a genome-scale metabolic model of Agromyces italicus DSM 16388. It holds 4 reactions and 7 genes.
The model file names no subsystems; reactions are grouped by the subsystem or pathway that their identifiers have in BiGG, VMH, KEGG or MetaCyc, so a group may be only a fragment of its pathway.

- FAD + Glycerol 3-phosphate => Dihydroxyacetone phosphate + FADH2 in the cytosol. Glycerol-3-phosphate dehydrogenase (FAD) (EC 1.1.99.5), encoded by WP_022890838.1.
- H+ + NADPH + Succinic semialdehyde <=> Gamma-hydroxybutyrate + NADP+ in the cytosol. Gamma-hydroxybutyrate dehydrogenase (NADPH) (EC 1.1.1.-, 1.1.1.), encoded by WP_022888756.1.
- Myo-Inositol + NAD+ => H+ + NADH + 2-Inosose in the cytosol. Inositol 2-dehydrogenase (EC 1.1.1.18), encoded by WP_022888307.1 or WP_022889212.1 or WP_051138797.1.
- Acetoacetate + Succinyl-CoA => Acetoacetyl-CoA + Succinate in the cytosol. 3-oxoacid CoA-transferase (Succinyl-CoA: acetoacetate) (EC 2.8.3.5), encoded by WP_022888459.1 and WP_033196812.1.